# Lysine biosynthesis - Glutamicibacter halophytocola
KEGG pathway gar00300
Organism: Glutamicibacter halophytocola (Prokaryotes > Bacteria > Actinomycetota > Glutamicibacter)
Derived from the reference map by orthology, which does not show that the pathway is active here.
Class: Metabolism > Amino acid metabolism

## Lysine biosynthesis, succinyl-DAP pathway, aspartate => lysine (module M00016, complete in this genome)
(1) L-Aspartate => 4-Phospho-L-aspartate. ATP + L-Aspartate <=> ADP + 4-Phospho-L-aspartate (R00480, EC 2.7.2.4). Catalysed by aspartate kinase: AOZ07_01955.
(2) 4-Phospho-L-aspartate => L-Aspartate 4-semialdehyde. L-Aspartate 4-semialdehyde + Orthophosphate + NADP+ <=> 4-Phospho-L-aspartate + NADPH + H+ (R02291, EC 1.2.1.11). Catalysed by aspartate-semialdehyde dehydrogenase: AOZ07_12290.
(3) L-Aspartate 4-semialdehyde => (2S,4S)-4-Hydroxy-2,3,4,5-tetrahydrodipicolinate. L-Aspartate 4-semialdehyde + Pyruvate <=> (2S,4S)-4-Hydroxy-2,3,4,5-tetrahydrodipicolinate + H2O (R10147, EC 4.3.3.7). Catalysed by 4-hydroxy-tetrahydrodipicolinate synthase: AOZ07_01690, AOZ07_05725, AOZ07_08295.
(4) (2S,4S)-4-Hydroxy-2,3,4,5-tetrahydrodipicolinate => 2,3,4,5-Tetrahydrodipicolinate. 2,3,4,5-Tetrahydrodipicolinate + NAD+ + H2O <=> (2S,4S)-4-Hydroxy-2,3,4,5-tetrahydrodipicolinate + NADH + H+ (R04198, EC 1.17.1.8). Catalysed by 4-hydroxy-tetrahydrodipicolinate reductase: AOZ07_05625. Alternatively: 2,3,4,5-Tetrahydrodipicolinate + NADP+ + H2O <=> (2S,4S)-4-Hydroxy-2,3,4,5-tetrahydrodipicolinate + NADPH + H+ (R04199, EC 1.17.1.8). Catalysed by 4-hydroxy-tetrahydrodipicolinate reductase: AOZ07_05625.
(5) 2,3,4,5-Tetrahydrodipicolinate => N-Succinyl-2-L-amino-6-oxoheptanedioate. Succinyl-CoA + 2,3,4,5-Tetrahydrodipicolinate + H2O <=> CoA + N-Succinyl-2-L-amino-6-oxoheptanedioate (R04365, EC 2.3.1.117). Catalysed by 2,3,4,5-tetrahydropyridine-2,6-dicarboxylate N-succinyltransferase: AOZ07_11140.
(6) N-Succinyl-2-L-amino-6-oxoheptanedioate <=> N-Succinyl-LL-2,6-diaminoheptanedioate. N-Succinyl-LL-2,6-diaminoheptanedioate + 2-Oxoglutarate <=> N-Succinyl-2-L-amino-6-oxoheptanedioate + L-Glutamate (R04475, EC 2.6.1.17). Catalysed by acetylornithine/N-succinyldiaminopimelate aminotransferase: argD (AOZ07_06030); N-succinyldiaminopimelate aminotransferase: AOZ07_07495.
(7) N-Succinyl-LL-2,6-diaminoheptanedioate => LL-2,6-Diaminoheptanedioate. N-Succinyl-LL-2,6-diaminoheptanedioate + H2O <=> Succinate + LL-2,6-Diaminoheptanedioate (R02734, EC 3.5.1.18). Catalysed by succinyl-diaminopimelate desuccinylase: AOZ07_11135.
(8) LL-2,6-Diaminoheptanedioate <=> meso-2,6-Diaminoheptanedioate (R02735, EC 5.1.1.7). Catalysed by diaminopimelate epimerase: AOZ07_05855.
(9) meso-2,6-Diaminoheptanedioate => L-Lysine. meso-2,6-Diaminoheptanedioate <=> L-Lysine + CO2 (R00451, EC 4.1.1.20). Catalysed by diaminopimelate decarboxylase: AOZ07_06555, AOZ07_16110.

## Further reactions
* 2-Oxoadipate <=> L-2-Aminoadipate. L-2-Aminoadipate + 2-Oxoglutarate <=> 2-Oxoadipate + L-Glutamate (R01939, EC 2.6.1.39). Catalysed by 2-aminoadipate transaminase: AOZ07_14605.
* meso-2,6-Diaminoheptanedioate => UDP-N-acetylmuramoyl-L-alanyl-gamma-D-glutamyl-meso-2,6-diaminopimelate. ATP + UDP-N-acetylmuramoyl-L-alanyl-D-glutamate + meso-2,6-Diaminoheptanedioate <=> ADP + Orthophosphate + UDP-N-acetylmuramoyl-L-alanyl-gamma-D-glutamyl-meso-2,6-diaminopimelate (R02788, EC 6.3.2.13). Catalysed by UDP-N-acetylmuramoyl-L-alanyl-D-glutamate--2,6-diaminopimelate ligase: AOZ07_10680.
* UDP-N-acetylmuramoyl-L-alanyl-gamma-D-glutamyl-meso-2,6-diaminopimelate => UDP-N-acetylmuramoyl-L-alanyl-D-glutamyl-6-carboxy-L-lysyl-D-alanyl-D-alanine. ATP + UDP-N-acetylmuramoyl-L-alanyl-gamma-D-glutamyl-meso-2,6-diaminopimelate + D-Alanyl-D-alanine <=> ADP + Orthophosphate + UDP-N-acetylmuramoyl-L-alanyl-D-glutamyl-6-carboxy-L-lysyl-D-alanyl-D-alanine (R04617, EC 6.3.2.10). Catalysed by UDP-N-acetylmuramoyl-tripeptide--D-alanyl-D-alanine ligase: AOZ07_10675.
* L-Homoserine <=> L-Aspartate 4-semialdehyde. L-Homoserine + NAD+ <=> L-Aspartate 4-semialdehyde + NADH + H+ (R01773, EC 1.1.1.3). Catalysed by homoserine dehydrogenase: AOZ07_06560.
* L-Homoserine <=> L-Aspartate 4-semialdehyde. L-Homoserine + NADP+ <=> L-Aspartate 4-semialdehyde + NADPH + H+ (R01775, EC 1.1.1.3). Catalysed by homoserine dehydrogenase: AOZ07_06560.

## Modules complete in this genome
* Lysine biosynthesis, succinyl-DAP pathway, aspartate => lysine (M00016)
